MapMan bin: Multi-process regulation > circadian clock system > evening element regulation > Evening Complex (EC)
Species: Lupinus albus
Database: MapMan bin assignment (PLAZA 5.0)
Identifier: 27.1.6.3
Parent bin: Multi-process regulation > circadian clock system > evening element regulation
Child terms with annotated genes: Multi-process regulation > circadian clock system > evening element regulation > Evening Complex (EC) > component LUX (4); Multi-process regulation > circadian clock system > evening element regulation > Evening Complex (EC) > component ELF3 (3); Multi-process regulation > circadian clock system > evening element regulation > Evening Complex (EC) > component ELF4 (8)

Multi-process regulation > circadian clock system > evening element regulation > Evening Complex (EC) > component LUX (4):
Lalb_Chr14g0372001, Lalb_Chr22g0352471, Lalb_Chr22g0357781, Lalb_Chr24g0400501

Multi-process regulation > circadian clock system > evening element regulation > Evening Complex (EC) > component ELF3 (3):
- Lalb_Chr22g0355951
- Lalb_Chr23g0267721
- Lalb_Chr25g0280491

Multi-process regulation > circadian clock system > evening element regulation > Evening Complex (EC) > component ELF4 (8):
Lalb_Chr04g0263431, Lalb_Chr07g0181071, Lalb_Chr08g0232541, Lalb_Chr10g0103321, Lalb_Chr10g0103331, Lalb_Chr11g0074961, Lalb_Chr12g0200061, Lalb_Chr17g0346761
